Na+-translocating NADH dehydrogenase in Methylobacter S3L5C

Genome GCF_022788635.1 (Gammaproteobacteria); 7 of 7 orthologous groups present.

- NqrA, Na+-transporting NADH:ubiquinone oxidoreductase, subunit NqrA (COG1726; EC 7.2.1.1): KKZ03_RS18850 (WP_243218295.1, 449 aa)
- NqrB, Na+-transporting NADH:ubiquinone oxidoreductase, subunit NqrB (COG1805; EC 7.2.1.1): KKZ03_RS18855 (WP_243218296.1, 400 aa)
- NqrC, Na+-transporting NADH:ubiquinone oxidoreductase, subunit NqrC (COG2869; EC 7.2.1.1): KKZ03_RS18860 (WP_243218297.1, 311 aa)
- NqrD, Na+-transporting NADH:ubiquinone oxidoreductase, subunit NqrD (COG1347; EC 7.2.1.1): KKZ03_RS18865 (WP_243218298.1, 226 aa)
- NqrE, Na+-transporting NADH:ubiquinone oxidoreductase, subunit NqrE (COG2209; EC 7.2.1.1): KKZ03_RS18870 (WP_243218299.1, 202 aa)
- NqrF, Na+-transporting NADH:ubiquinone oxidoreductase, subunit NqrF (COG2871; EC 7.2.1.1): KKZ03_RS18875 (WP_243218300.1, 406 aa)
- NqrM, Na+-NQR maturation protein NqrM (COG2991): KKZ03_RS16120 (WP_243217819.1, 63 aa)
